One subsystem of EMBL GEMs Aquiflexum balticum DSM 16537, a genome-scale metabolic model of Aquiflexum balticum DSM 16537: 15 reactions and 7 genes.
The model file names no subsystems; reactions are grouped by the subsystem or pathway that their identifiers have in BiGG, VMH, KEGG or MetaCyc, so a group may be only a fragment of its pathway.

- 3-Methylbutanoic acid [extracellular space] ⇌ 3-Methylbutanoic acid [periplasm]. 3-methylbutanoic acid transport via diffusion (extracellular to periplasm), encoded by WP_084121929.1.
- 3-Oxoadipate [extracellular space] ⇌ 3-Oxoadipate [periplasm]. 3OXOADPt LPAREN ex RPAREN, no gene assigned.
- Choline sulfate [extracellular space] ⇌ Choline sulfate [periplasm]. CHOLS LPAREN ex RPAREN, encoded by WP_084119951.1.
- Fe-enterobactin [extracellular space] + H+ [periplasm] → H+ [cytosol] + Fe-enterobactin [periplasm]. Fe-enterobactin transport via ton system (extracellular), no gene assigned.
- Guanine [extracellular space] ⇌ Guanine [periplasm]. Guanine transport via diffusion (extracellular to periplasm), encoded by WP_084121929.1.
- 4-Hydroxyphenylacetate [extracellular space] ⇌ 4-Hydroxyphenylacetate [periplasm]. 4-hydroxyphenylacetate transport via diffusion (extracellular to periplasm), encoded by WP_084119483.1.
- Isobutyrate [extracellular space] ⇌ Isobutyrate [periplasm]. Isobutyrate transport via diffusion (extracellular to periplasm), encoded by WP_084121929.1.
- Oxalate [extracellular space] ⇌ Oxalate [periplasm]. Oxalate:Formate antiporter (extracellular to periplasm), encoded by WP_084121929.1.
- Protoheme [periplasm] → Protoheme [extracellular space]. Protoheme transport irreversible out via diffusion (periplasm to extracellular), no gene assigned.
- H+ [periplasm] + Salmochelin-S4-Fe-III [extracellular space] → H+ [cytosol] + Salmochelin-S4-Fe-III [periplasm]. Salmochelin S4 Fe III transport via ton system extracellular, no gene assigned.
- Toluene [extracellular space] ⇌ Toluene [periplasm]. Toluene  outer membrane porin transport, encoded by WP_084121929.1.
- Novobiocin [extracellular space] ⇌ Novobiocin [periplasm]. Novobiocin transport via diffusion (extracellular to periplasm), spontaneous (no gene).
- H+ [periplasm] + Novobiocin [periplasm] → H+ [cytosol] + Novobiocin [extracellular space]. Novobiocin transport via TolC system, encoded by (WP_084122740.1 and WP_084122824.1 and WP_084123649.1) or (WP_084122740.1 and WP_084123526.1 and WP_084123649.1).
- Rifampin [extracellular space] ⇌ Rifampin [periplasm]. Rifampin transport via diffusion (extracellular to periplasm), spontaneous (no gene).
- H+ [periplasm] + Rifampin [periplasm] → H+ [cytosol] + Rifampin [extracellular space]. Rifampin transport via TolC system, encoded by (WP_084122740.1 and WP_084122824.1 and WP_084123649.1) or (WP_084122740.1 and WP_084123526.1 and WP_084123649.1).

Genes: WP_084121929.1, WP_084119951.1, WP_084119483.1, WP_084122740.1, WP_084122824.1, WP_084123649.1, WP_084123526.1

Subsystem: Transport, Outer Membrane